Aqp4
Organism: Mus musculus (translated from human by orthology)
Evidence: text mining, prediction, high-throughput screens or automatic expansion of pathway diagrams; not curated as such by hand
Identifier: P55088
Protein name: Aquaporin-4

Text-mined or predicted regulation:
1. Phosphorylation at Ser285 by Prkdc [KEA; PMID 17570479]